Organism: Panicum virgatum
Source: PlantRegMap (part 1 of 2)
Method: promoter motif matches that lie in conserved elements or pass the FunTFBS conservation filter

Targets with a functional binding site (FunTFBS) (943):
Pavir.1KG003400, Pavir.1KG004300, Pavir.1KG007500, Pavir.1KG009700, Pavir.1KG011100, Pavir.1KG019200, Pavir.1KG021800, Pavir.1KG031200, Pavir.1KG032600, Pavir.1KG038100, Pavir.1KG038600, Pavir.1KG039800, Pavir.1KG060700, Pavir.1KG066000, Pavir.1KG078600, Pavir.1KG083500, Pavir.1KG104300, Pavir.1KG107900, Pavir.1KG111200, Pavir.1KG131100, Pavir.1KG164800, Pavir.1KG187000, Pavir.1KG187300, Pavir.1KG201700, Pavir.1KG211200,
Pavir.1KG219900, Pavir.1KG224400, Pavir.1KG225300, Pavir.1KG227400, Pavir.1KG237500, Pavir.1KG242700, Pavir.1KG256600, Pavir.1KG263800, Pavir.1KG271400, Pavir.1KG280300, Pavir.1KG304000, Pavir.1KG309600, Pavir.1KG310500, Pavir.1KG313700, Pavir.1KG314500, Pavir.1KG317300, Pavir.1KG332000, Pavir.1KG337200, Pavir.1KG338200, Pavir.1KG361800, Pavir.1KG378400, Pavir.1KG378500, Pavir.1KG397300, Pavir.1KG412900, Pavir.1KG416500,
Pavir.1KG424600, Pavir.1KG437300, Pavir.1KG440000, Pavir.1KG445100, Pavir.1KG461500, Pavir.1KG467300, Pavir.1KG467900, Pavir.1KG472800, Pavir.1KG478100, Pavir.1KG480100, Pavir.1KG495200, Pavir.1KG517700, Pavir.1KG521000, Pavir.1KG522400, Pavir.1KG531900, Pavir.1KG536600, Pavir.1KG558900, Pavir.1KG559000, Pavir.1NG003200, Pavir.1NG014100, Pavir.1NG015100, Pavir.1NG037400, Pavir.1NG052700, Pavir.1NG055900, Pavir.1NG063400,
Pavir.1NG078800, Pavir.1NG101000, Pavir.1NG108400, Pavir.1NG118200, Pavir.1NG120300, Pavir.1NG126100, Pavir.1NG138100, Pavir.1NG146400, Pavir.1NG166700, Pavir.1NG181500, Pavir.1NG186300, Pavir.1NG193500, Pavir.1NG198700, Pavir.1NG200100, Pavir.1NG200600, Pavir.1NG250100, Pavir.1NG257300, Pavir.1NG277700, Pavir.1NG277800, Pavir.1NG289500, Pavir.1NG291400, Pavir.1NG317000, Pavir.1NG325300, Pavir.1NG329700, Pavir.1NG337900,
Pavir.1NG369600, Pavir.1NG377200, Pavir.1NG379200, Pavir.1NG382300, Pavir.1NG413800, Pavir.1NG435100, Pavir.1NG439600, Pavir.1NG446700, Pavir.1NG452700, Pavir.1NG461800, Pavir.1NG498700, Pavir.1NG524400, Pavir.1NG524700, Pavir.1NG528400, Pavir.1NG536200, Pavir.1NG544300, Pavir.1NG555400, Pavir.2KG017300, Pavir.2KG034500, Pavir.2KG035500, Pavir.2KG050100, Pavir.2KG056600, Pavir.2KG063100, Pavir.2KG084400, Pavir.2KG089100,
Pavir.2KG130200, Pavir.2KG142000, Pavir.2KG142300, Pavir.2KG144900, Pavir.2KG153000, Pavir.2KG157100, Pavir.2KG176900, Pavir.2KG215900, Pavir.2KG219100, Pavir.2KG219900, Pavir.2KG231100, Pavir.2KG239300, Pavir.2KG242000, Pavir.2KG246800, Pavir.2KG264500, Pavir.2KG267400, Pavir.2KG278100, Pavir.2KG279900, Pavir.2KG288300, Pavir.2KG299000, Pavir.2KG303100, Pavir.2KG307000, Pavir.2KG310400, Pavir.2KG348100, Pavir.2KG359800,
Pavir.2KG360100, Pavir.2KG377600, Pavir.2KG391100, Pavir.2KG394400, Pavir.2KG400800, Pavir.2KG408900, Pavir.2KG420400, Pavir.2KG424200, Pavir.2KG439100, Pavir.2KG440700, Pavir.2KG442700, Pavir.2KG460200, Pavir.2KG472700, Pavir.2KG496100, Pavir.2KG505000, Pavir.2KG519000, Pavir.2KG520800, Pavir.2KG531800, Pavir.2KG536700, Pavir.2KG536800, Pavir.2KG544300, Pavir.2KG545300, Pavir.2KG549900, Pavir.2KG551200, Pavir.2KG557400,
Pavir.2KG563800, Pavir.2KG565100, Pavir.2KG567600, Pavir.2KG578800, Pavir.2KG579200, Pavir.2KG584200, Pavir.2KG585100, Pavir.2KG585200, Pavir.2NG001700, Pavir.2NG005500, Pavir.2NG008100, Pavir.2NG015700, Pavir.2NG037700, Pavir.2NG041400, Pavir.2NG061500, Pavir.2NG068200, Pavir.2NG102600, Pavir.2NG105200, Pavir.2NG130800, Pavir.2NG135800, Pavir.2NG141000, Pavir.2NG171200, Pavir.2NG177200, Pavir.2NG181200, Pavir.2NG204600,
Pavir.2NG210300, Pavir.2NG210900, Pavir.2NG215400, Pavir.2NG231300, Pavir.2NG238300, Pavir.2NG243300, Pavir.2NG247000, Pavir.2NG255700, Pavir.2NG258000, Pavir.2NG269800, Pavir.2NG269900, Pavir.2NG277300, Pavir.2NG281900, Pavir.2NG285600, Pavir.2NG332000, Pavir.2NG380700, Pavir.2NG399300, Pavir.2NG446100, Pavir.2NG447100, Pavir.2NG451900, Pavir.2NG455200, Pavir.2NG471400, Pavir.2NG491100, Pavir.2NG493300, Pavir.2NG498700,
Pavir.2NG498800, Pavir.2NG524100, Pavir.2NG524300, Pavir.2NG527700, Pavir.2NG528400, Pavir.2NG541100, Pavir.2NG546100, Pavir.2NG553400, Pavir.2NG564800, Pavir.2NG566000, Pavir.2NG569100, Pavir.2NG570300, Pavir.2NG575000, Pavir.2NG575900, Pavir.2NG585200, Pavir.2NG588100, Pavir.2NG607600, Pavir.2NG613500, Pavir.2NG631100, Pavir.2NG631400, Pavir.3KG004300, Pavir.3KG008000, Pavir.3KG019300, Pavir.3KG030600, Pavir.3KG038700,
Pavir.3KG044100, Pavir.3KG047400, Pavir.3KG053400, Pavir.3KG056000, Pavir.3KG076100, Pavir.3KG080900, Pavir.3KG100100, Pavir.3KG103600, Pavir.3KG108600, Pavir.3KG113200, Pavir.3KG130100, Pavir.3KG153100, Pavir.3KG153200, Pavir.3KG159400, Pavir.3KG191100, Pavir.3KG218700, Pavir.3KG222000, Pavir.3KG224900, Pavir.3KG232000, Pavir.3KG239600, Pavir.3KG268400, Pavir.3KG322400, Pavir.3KG327900, Pavir.3KG351200, Pavir.3KG353600,
Pavir.3KG354300, Pavir.3KG361100, Pavir.3KG373500, Pavir.3KG414100, Pavir.3KG417500, Pavir.3KG421600, Pavir.3KG428600, Pavir.3KG441700, Pavir.3KG447500, Pavir.3KG463900, Pavir.3KG497200, Pavir.3KG507300, Pavir.3KG508600, Pavir.3KG515800, Pavir.3KG522000, Pavir.3KG534100, Pavir.3KG539400, Pavir.3NG007300, Pavir.3NG013300, Pavir.3NG022000, Pavir.3NG025100, Pavir.3NG029500, Pavir.3NG072600, Pavir.3NG084900, Pavir.3NG094300,
Pavir.3NG098000, Pavir.3NG100600, Pavir.3NG101800, Pavir.3NG122800, Pavir.3NG131700, Pavir.3NG133700, Pavir.3NG147300, Pavir.3NG161400, Pavir.3NG181300, Pavir.3NG201600, Pavir.3NG228500, Pavir.3NG257600, Pavir.3NG260700, Pavir.3NG269200, Pavir.3NG275000, Pavir.3NG284500, Pavir.3NG286000, Pavir.3NG286300, Pavir.3NG293500, Pavir.3NG316800, Pavir.3NG318700, Pavir.3NG323200, Pavir.3NG325200, Pavir.4KG005200, Pavir.4KG005300,
Pavir.4KG023200, Pavir.4KG026700, Pavir.4KG026900, Pavir.4KG029000, Pavir.4KG037300, Pavir.4KG041700, Pavir.4KG041800, Pavir.4KG042800, Pavir.4KG042900, Pavir.4KG045200, Pavir.4KG045300, Pavir.4KG056700, Pavir.4KG076100, Pavir.4KG086800, Pavir.4KG089600, Pavir.4KG095200, Pavir.4KG099000, Pavir.4KG101400, Pavir.4KG158600, Pavir.4KG167600, Pavir.4KG172400, Pavir.4KG199900, Pavir.4KG216900, Pavir.4KG220200, Pavir.4KG222500,
Pavir.4KG272600, Pavir.4KG273500, Pavir.4KG275200, Pavir.4KG291900, Pavir.4KG310800, Pavir.4KG325400, Pavir.4KG357400, Pavir.4NG005700, Pavir.4NG010700, Pavir.4NG037100, Pavir.4NG043600, Pavir.4NG052600, Pavir.4NG071400, Pavir.4NG102700, Pavir.4NG103400, Pavir.4NG106900, Pavir.4NG116800, Pavir.4NG122000, Pavir.4NG122100, Pavir.4NG130000, Pavir.4NG146400, Pavir.4NG151200, Pavir.4NG174400, Pavir.4NG179900, Pavir.4NG182700,
Pavir.4NG193600, Pavir.4NG210200, Pavir.4NG219300, Pavir.4NG222700, Pavir.4NG250800, Pavir.4NG256600, Pavir.4NG263500, Pavir.4NG271400, Pavir.4NG273100, Pavir.4NG277100, Pavir.4NG284700, Pavir.4NG326700, Pavir.4NG327600, Pavir.4NG345000, Pavir.5KG039300, Pavir.5KG040400, Pavir.5KG041900, Pavir.5KG113900, Pavir.5KG131700, Pavir.5KG135400, Pavir.5KG144900, Pavir.5KG171700, Pavir.5KG175900, Pavir.5KG181800, Pavir.5KG209500,
Pavir.5KG210900, Pavir.5KG251900, Pavir.5KG256500, Pavir.5KG266000, Pavir.5KG267700, Pavir.5KG282100, Pavir.5KG295500, Pavir.5KG308900, Pavir.5KG309000, Pavir.5KG316900, Pavir.5KG322600, Pavir.5KG328700, Pavir.5KG329900, Pavir.5KG356500, Pavir.5KG368700, Pavir.5KG370100, Pavir.5KG383100, Pavir.5KG398800, Pavir.5KG399700, Pavir.5KG399800, Pavir.5KG413600, Pavir.5KG416100, Pavir.5KG419400, Pavir.5KG437600, Pavir.5KG440700,
Pavir.5KG449800, Pavir.5KG450600, Pavir.5KG461200, Pavir.5KG463900, Pavir.5KG477200, Pavir.5KG482700, Pavir.5KG492300, Pavir.5KG494900, Pavir.5KG504300, Pavir.5KG506400, Pavir.5KG507600, Pavir.5KG533600, Pavir.5KG535000, Pavir.5KG558900, Pavir.5KG568600, Pavir.5KG570500, Pavir.5KG576800, Pavir.5KG580600, Pavir.5KG613500, Pavir.5KG643200, Pavir.5KG654600, Pavir.5KG661800, Pavir.5KG661900, Pavir.5KG666300, Pavir.5KG700900,
Pavir.5KG712200, Pavir.5KG717700, Pavir.5KG725400, Pavir.5KG731200, Pavir.5KG749300, Pavir.5KG749400, Pavir.5KG750300, Pavir.5KG752700, Pavir.5KG757600, Pavir.5KG761900, Pavir.5KG771900, Pavir.5NG005800, Pavir.5NG025500, Pavir.5NG048000, Pavir.5NG055000, Pavir.5NG073200, Pavir.5NG084200, Pavir.5NG088500, Pavir.5NG093300, Pavir.5NG096300, Pavir.5NG100600, Pavir.5NG108400, Pavir.5NG119700, Pavir.5NG137700, Pavir.5NG139300,
Pavir.5NG140600, Pavir.5NG146700, Pavir.5NG146800, Pavir.5NG149700, Pavir.5NG160500, Pavir.5NG164100, Pavir.5NG165700, Pavir.5NG173800, Pavir.5NG181500, Pavir.5NG206700, Pavir.5NG228100, Pavir.5NG233200, Pavir.5NG235400, Pavir.5NG250300, Pavir.5NG271600, Pavir.5NG277300, Pavir.5NG283100, Pavir.5NG284500, Pavir.5NG314200, Pavir.5NG337500, Pavir.5NG338800, Pavir.5NG369100, Pavir.5NG392700, Pavir.5NG394300, Pavir.5NG464400,
Pavir.5NG470700, Pavir.5NG475500, Pavir.5NG482300, Pavir.5NG496200, Pavir.5NG505400, Pavir.5NG510600, Pavir.5NG516000, Pavir.5NG521700, Pavir.5NG523600, Pavir.5NG535600, Pavir.5NG543400, Pavir.5NG549900, Pavir.5NG557000, Pavir.5NG560300, Pavir.5NG574600, Pavir.5NG574700, Pavir.5NG587800, Pavir.5NG597900, Pavir.5NG601600, Pavir.5NG606400, Pavir.5NG608700, Pavir.5NG621500, Pavir.5NG632000, Pavir.5NG632300, Pavir.5NG640200,
Pavir.6KG022300, Pavir.6KG033200, Pavir.6KG034400, Pavir.6KG037800, Pavir.6KG050400, Pavir.6KG053100, Pavir.6KG064200, Pavir.6KG065500, Pavir.6KG067100, Pavir.6KG080700, Pavir.6KG084900, Pavir.6KG087800, Pavir.6KG108400, Pavir.6KG132300, Pavir.6KG133200, Pavir.6KG137800, Pavir.6KG170000, Pavir.6KG171700, Pavir.6KG174500, Pavir.6KG183900, Pavir.6KG192100, Pavir.6KG206900, Pavir.6KG223400, Pavir.6KG224300, Pavir.6KG232600,
Pavir.6KG245600, Pavir.6KG252000, Pavir.6KG256300, Pavir.6KG262300, Pavir.6KG263600, Pavir.6KG269900, Pavir.6KG285100, Pavir.6KG292800, Pavir.6KG294900, Pavir.6KG295300, Pavir.6KG323900, Pavir.6KG357000, Pavir.6KG364100, Pavir.6KG369400, Pavir.6KG369900, Pavir.6KG377400, Pavir.6KG385500, Pavir.6KG393900, Pavir.6KG402000, Pavir.6KG410900, Pavir.6NG023400, Pavir.6NG028700, Pavir.6NG042400, Pavir.6NG045300, Pavir.6NG053000,
Pavir.6NG063000, Pavir.6NG063100, Pavir.6NG083200, Pavir.6NG128800, Pavir.6NG142700, Pavir.6NG142900, Pavir.6NG144800, Pavir.6NG145400, Pavir.6NG163500, Pavir.6NG173400, Pavir.6NG173800, Pavir.6NG189000, Pavir.6NG198600, Pavir.6NG201800, Pavir.6NG205800, Pavir.6NG211000, Pavir.6NG211500, Pavir.6NG217200, Pavir.6NG231400, Pavir.6NG243600, Pavir.6NG264600, Pavir.6NG267000, Pavir.6NG302500, Pavir.6NG302600, Pavir.6NG303800,
Pavir.6NG309500, Pavir.6NG329900, Pavir.6NG331400, Pavir.6NG345800, Pavir.6NG368300, Pavir.6NG369400, Pavir.7KG019700, Pavir.7KG027300, Pavir.7KG069100, Pavir.7KG082400, Pavir.7KG087700, Pavir.7KG099500, Pavir.7KG103700, Pavir.7KG123600, Pavir.7KG143600, Pavir.7KG143700, Pavir.7KG167500, Pavir.7KG184100, Pavir.7KG203000, Pavir.7KG208800, Pavir.7KG212300, Pavir.7KG216800, Pavir.7KG221600, Pavir.7KG242000, Pavir.7KG247700,
Pavir.7KG265700, Pavir.7KG269300, Pavir.7KG275200, Pavir.7KG278900, Pavir.7KG283500, Pavir.7KG295700, Pavir.7KG299100, Pavir.7KG301700, Pavir.7KG303100, Pavir.7KG315100, Pavir.7KG319800, Pavir.7KG321900, Pavir.7KG344600, Pavir.7KG356800, Pavir.7KG358200, Pavir.7KG358800, Pavir.7KG369000, Pavir.7KG370800, Pavir.7KG373600, Pavir.7KG386800, Pavir.7KG387700, Pavir.7KG399200, Pavir.7KG407400, Pavir.7KG413000, Pavir.7KG422600,
Pavir.7KG423300, Pavir.7NG002200, Pavir.7NG014500, Pavir.7NG028700, Pavir.7NG034400, Pavir.7NG041800, Pavir.7NG045600, Pavir.7NG053700, Pavir.7NG078800, Pavir.7NG102900, Pavir.7NG103600, Pavir.7NG106800, Pavir.7NG143300, Pavir.7NG152200, Pavir.7NG160900, Pavir.7NG184300, Pavir.7NG186600, Pavir.7NG190800, Pavir.7NG212400, Pavir.7NG225500, Pavir.7NG225900, Pavir.7NG240300, Pavir.7NG267000, Pavir.7NG272800, Pavir.7NG279400,
Pavir.7NG293500, Pavir.7NG302400, Pavir.7NG308600, Pavir.7NG315500, Pavir.7NG325800, Pavir.7NG340700, Pavir.7NG346500, Pavir.7NG363200, Pavir.7NG364800, Pavir.7NG386200, Pavir.7NG397900, Pavir.7NG398400, Pavir.7NG404700, Pavir.7NG412900, Pavir.7NG423900, Pavir.7NG435900, Pavir.7NG436100, Pavir.7NG448700, Pavir.7NG449100, Pavir.8KG003300, Pavir.8KG004400, Pavir.8KG028100, Pavir.8KG033000, Pavir.8KG041800, Pavir.8KG045600,
Pavir.8KG067800, Pavir.8KG078400, Pavir.8KG085000, Pavir.8KG087700, Pavir.8KG087800, Pavir.8KG095400, Pavir.8KG107800, Pavir.8KG154400, Pavir.8KG182400, Pavir.8KG190600, Pavir.8KG192600, Pavir.8KG225400, Pavir.8KG226600, Pavir.8KG232600, Pavir.8KG246700, Pavir.8KG249600, Pavir.8KG250500, Pavir.8KG251600, Pavir.8KG312000, Pavir.8KG316300, Pavir.8KG320500, Pavir.8KG354100, Pavir.8KG364100, Pavir.8KG377300, Pavir.8KG379300,
Pavir.8KG391200, Pavir.8NG012500, Pavir.8NG033300, Pavir.8NG040600, Pavir.8NG041700, Pavir.8NG050100, Pavir.8NG059500, Pavir.8NG066100, Pavir.8NG074100, Pavir.8NG077300, Pavir.8NG080000, Pavir.8NG115900, Pavir.8NG128900, Pavir.8NG153800, Pavir.8NG176600, Pavir.8NG191000, Pavir.8NG191700, Pavir.8NG194500, Pavir.8NG221000, Pavir.8NG237200, Pavir.8NG244700, Pavir.8NG252400, Pavir.8NG254000, Pavir.8NG260500, Pavir.8NG277400,
Pavir.8NG284000, Pavir.8NG309300, Pavir.8NG350000, Pavir.8NG355100, Pavir.9KG015400, Pavir.9KG015500, Pavir.9KG023800, Pavir.9KG060800, Pavir.9KG083300, Pavir.9KG090000, Pavir.9KG095600, Pavir.9KG099000, Pavir.9KG109900, Pavir.9KG115100, Pavir.9KG119500, Pavir.9KG134800, Pavir.9KG139100, Pavir.9KG143700, Pavir.9KG148600, Pavir.9KG159500, Pavir.9KG178900, Pavir.9KG191400, Pavir.9KG196100, Pavir.9KG200400, Pavir.9KG205500,
Pavir.9KG207600, Pavir.9KG220200, Pavir.9KG231600, Pavir.9KG233400, Pavir.9KG233600, Pavir.9KG235500, Pavir.9KG251500, Pavir.9KG252500, Pavir.9KG252600, Pavir.9KG300200, Pavir.9KG302400, Pavir.9KG313100, Pavir.9KG335900, Pavir.9KG340200, Pavir.9KG345200, Pavir.9KG352800, Pavir.9KG358500, Pavir.9KG369100, Pavir.9KG371900, Pavir.9KG380600, Pavir.9KG380900, Pavir.9KG382800, Pavir.9KG384500, Pavir.9KG385000, Pavir.9KG387400,
Pavir.9KG392400, Pavir.9KG409800, Pavir.9KG409900, Pavir.9KG410000, Pavir.9KG422800, Pavir.9KG439800, Pavir.9KG439900, Pavir.9KG442700, Pavir.9KG447800, Pavir.9KG453000, Pavir.9KG458800, Pavir.9KG469100, Pavir.9KG485300, Pavir.9KG491000, Pavir.9KG492100, Pavir.9KG501400, Pavir.9KG505500, Pavir.9KG507000, Pavir.9KG517100, Pavir.9KG552700, Pavir.9KG552800, Pavir.9KG567900, Pavir.9KG595600, Pavir.9KG608900, Pavir.9KG613900,
Pavir.9KG621800, Pavir.9NG001300, Pavir.9NG011800, Pavir.9NG026200, Pavir.9NG030400, Pavir.9NG051500, Pavir.9NG055000, Pavir.9NG058400, Pavir.9NG073500, Pavir.9NG089900, Pavir.9NG091200, Pavir.9NG096600, Pavir.9NG118700, Pavir.9NG130700, Pavir.9NG134700, Pavir.9NG139000, Pavir.9NG152400, Pavir.9NG157300, Pavir.9NG166000, Pavir.9NG191400, Pavir.9NG208000, Pavir.9NG211000, Pavir.9NG211100, Pavir.9NG224000, Pavir.9NG238200,
Pavir.9NG252600, Pavir.9NG287300, Pavir.9NG290100, Pavir.9NG299400, Pavir.9NG301000, Pavir.9NG302800, Pavir.9NG307400, Pavir.9NG310100, Pavir.9NG322300, Pavir.9NG342100, Pavir.9NG359900, Pavir.9NG360300, Pavir.9NG381200, Pavir.9NG401500, Pavir.9NG407300, Pavir.9NG417600, Pavir.9NG419300, Pavir.9NG479700, Pavir.9NG482900, Pavir.9NG487000, Pavir.9NG497000, Pavir.9NG498000, Pavir.9NG512300, Pavir.9NG520800, Pavir.9NG537000,
Pavir.9NG546100, Pavir.9NG558800, Pavir.9NG559400, Pavir.9NG567500, Pavir.9NG579200, Pavir.9NG582300, Pavir.9NG597000, Pavir.9NG599100, Pavir.9NG601100, Pavir.9NG603600, Pavir.9NG603700, Pavir.9NG609400, Pavir.9NG620900, Pavir.9NG621900, Pavir.9NG624200, Pavir.9NG637800, Pavir.9NG652600, Pavir.9NG654100, Pavir.9NG664300, Pavir.9NG677600, Pavir.9NG693300, Pavir.9NG704700, Pavir.9NG710200, Pavir.9NG712400, Pavir.9NG712500,
Pavir.9NG712600, Pavir.9NG716000, Pavir.9NG735900, Pavir.9NG738100, Pavir.9NG748800, Pavir.9NG750600, Pavir.9NG751400, Pavir.9NG764700, Pavir.9NG773100, Pavir.9NG785300, Pavir.9NG787100, Pavir.9NG790400, Pavir.J007800, Pavir.J011400, Pavir.J058500, Pavir.J067800, Pavir.J096100, Pavir.J105400, Pavir.J106800, Pavir.J140700, Pavir.J143400, Pavir.J147400, Pavir.J204100, Pavir.J207100, Pavir.J213100,
Pavir.J216800, Pavir.J219600, Pavir.J227900, Pavir.J230000, Pavir.J251400, Pavir.J253100, Pavir.J279400, Pavir.J282200, Pavir.J374400, Pavir.J384600, Pavir.J415200, Pavir.J462500, Pavir.J515500, Pavir.J590700, Pavir.J612500, Pavir.J659400, Pavir.J689600, Pavir.J787500

Targets with a motif in a conserved element (1209):
Pavir.6KG016600 Pavir.9KG325100 Pavir.9KG208200 Pavir.5NG302300 Pavir.1KG520200 Pavir.5NG302400 Pavir.7KG196200 Pavir.9KG184500 Pavir.5KG208200 Pavir.9NG000700 Pavir.3NG051300 Pavir.6NG198000 Pavir.9NG397100 Pavir.9NG297100 Pavir.2KG441100 Pavir.5KG320500 Pavir.2NG181900 Pavir.7NG435200 Pavir.9NG830200 Pavir.8KG010700 Pavir.8KG049000 Pavir.5NG517000 Pavir.2KG095300 Pavir.9NG048200 Pavir.1KG540100
Pavir.6KG115100 Pavir.2NG499400 Pavir.1NG168900 Pavir.4KG244900 Pavir.1NG129800 Pavir.5NG382500 Pavir.J447900 Pavir.J531100 Pavir.6KG046600 Pavir.5KG429200 Pavir.7NG050300 Pavir.5KG559000 Pavir.J633200 Pavir.7NG337200 Pavir.8NG326500 Pavir.9NG150400 Pavir.2NG625500 Pavir.5KG089200 Pavir.9NG740600 Pavir.J511600 Pavir.3KG208100 Pavir.4NG255200 Pavir.3KG356400 Pavir.2KG292300 Pavir.1KG454600
Pavir.9KG549400 Pavir.9KG093600 Pavir.2NG316600 Pavir.5KG169400 Pavir.2NG259500 Pavir.8NG031000 Pavir.2KG334000 Pavir.9NG555200 Pavir.5KG722800 Pavir.6NG134600 Pavir.4NG209600 Pavir.9NG732800 Pavir.5NG122800 Pavir.3NG310100 Pavir.1KG428400 Pavir.7NG273900 Pavir.1KG030700 Pavir.7NG381000 Pavir.1KG037400 Pavir.7NG267700 Pavir.2NG140800 Pavir.2KG326700 Pavir.1KG006600 Pavir.9NG400500 Pavir.4NG013600
Pavir.5KG189600 Pavir.9NG772100 Pavir.1KG180200 Pavir.2NG478700 Pavir.9KG498000 Pavir.9NG548300 Pavir.1NG016200 Pavir.5KG462200 Pavir.2KG199300 Pavir.9KG039100 Pavir.5NG169700 Pavir.6NG191000 Pavir.5NG046500 Pavir.6NG001900 Pavir.J497500 Pavir.6NG097700 Pavir.6NG159700 Pavir.8NG291800 Pavir.9NG818800 Pavir.1KG550200 Pavir.3NG023500 Pavir.5NG582200 Pavir.8NG306600 Pavir.1KG489000 Pavir.2NG584500

Regulon: Pavir.3KG103600 targets
